Glycine, serine, alanine, and threonine metabolism in Lacimicrobium alkaliphilum YelD216
Subsystem of EMBL GEMs Lacimicrobium alkaliphilum YelD216, a genome-scale metabolic model of Lacimicrobium alkaliphilum YelD216. It holds 3 reactions and 3 genes.
The model file names no subsystems; reactions are grouped by the subsystem or pathway that their identifiers have in BiGG, VMH, KEGG or MetaCyc, so a group may be only a fragment of its pathway.

1. Glycine C acetyltransferase  irreversible, EC 2.3.1.37
   L-2-Amino-3-oxobutanoate + Coenzyme A -> Acetyl-CoA + Glycine  (cytosol)
   Genes: WP_062484410.1

2. L-allo-Threonine Aldolase, EC 4.1.2.5
   L-Allo-threonine -> Acetaldehyde + Glycine  (cytosol)
   Genes: WP_062479239.1 or WP_062481240.1

3. Threonine aldolase, EC 4.1.2.5
   L-Threonine -> Acetaldehyde + Glycine  (cytosol)
   Genes: WP_062479239.1 or WP_062481240.1